# Chromatin organisation > DNA methylation > RNA-directed DNA methylation (RdDM) pathway > RNA polymerase-IV-positioning factor (SHH)

Organism: Utricularia gibba
Source: MapMan bin assignment (PLAZA 5.0)

Genes assigned to this bin (3):
- unitig_0.g2570
- unitig_21.g20063
- unitig_46.g18563

Identifier: 12.5.1.7
Parent bin: Chromatin organisation > DNA methylation > RNA-directed DNA methylation (RdDM) pathway
